Menaquinone biosynthesis in Leucobacter insecticola

Class: Quinol/quinone metabolism. Proteins placed by automatic annotation (unreviewed entries).

Sub-pathway: menaquinol from 1,4-dihydroxy-2-naphthoate
Step 1 of 2: 1,4-dihydroxy-2-naphthoate polyprenyltransferase (EC 2.5.1.74). Genes: menA (G7067_03820, A0A6G8FH95)
  an all-trans-polyprenyl diphosphate + 1,4-dihydroxy-2-naphthoate + H(+) = a 2-demethylmenaquinol + CO2 + diphosphate [RHEA:26478]
Step 2 of 2: demethylmenaquinone methyltransferase (EC 2.1.1.163). Genes: ubiE (G7067_01340, A0A6G8FGH5)
  a 2-demethylmenaquinol + S-adenosyl-L-methionine = a menaquinol + S-adenosyl-L-homocysteine + H(+) [RHEA:42640]

Not placed at a step:
Member: 2-succinyl-5-enolpyruvyl-6-hydroxy-3-cyclohexene-1-carboxylic-acid synthase (EC 2.2.1.9). Genes: menD (G7067_03860, A0A6G8FH96)
  isochorismate + 2-oxoglutarate + H(+) = 5-enolpyruvoyl-6-hydroxy-2-succinyl-cyclohex-3-ene-1-carboxylate + CO2 [RHEA:25593]
